Organism: Malaciobacter mytili LMG 24559, genome GCF_003346775.1 (Campylobacterota); 4 of 11 orthologous groups of one pathway present.

- SsnA, Cytosine deaminase (COG0402; EC 3.5.4.1): AMYT_RS02960 (WP_114841082.1, 407 aa)
- Upp, Uracil phosphoribosyltransferase (COG0035; EC 2.4.2.9): AMYT_RS09545 (WP_114842323.1, 207 aa)
- NrdB, Ribonucleotide reductase beta subunit (COG0208; EC 1.17.4.1): AMYT_RS00130 (WP_114840552.1, 344 aa)
- NrdA, Ribonucleotide reductase alpha subunit (COG0209; EC 1.17.4.1): AMYT_RS00125 (WP_114840551.1, 794 aa)
Not found in this genome: Cdd (COG0295), PyrR (COG2065), Udk (COG0572), DeoA (COG0213), Tdk (COG1435), Udp (COG2820), URH1 (COG1957)

Pathway or system: Pyrimidine salvage.
